Heme O biosynthesis in Pandoraea thiooxydans

Class: Porphyrin-containing compound metabolism. Proteins placed by automatic annotation (unreviewed entries).

Sub-pathway: heme O from protoheme
Step 1 of 1: heme o synthase (EC 2.5.1.141). Genes: ctaB (ABW99_14470, A0A0G3ET77)
  heme b + (2E,6E)-farnesyl diphosphate + H2O = Fe(II)-heme o + diphosphate [RHEA:28070]
